MapMan bin: Multi-process regulation > phosphatidylinositol and inositol phosphate system > biosynthesis > phosphatidylinositol kinase activities
Species: Coffea canephora
Database: MapMan bin assignment (PLAZA 5.0)
Identifier: 27.5.1.4
Parent bin: Multi-process regulation > phosphatidylinositol and inositol phosphate system > biosynthesis
Child terms with annotated genes: Multi-process regulation > phosphatidylinositol and inositol phosphate system > biosynthesis > phosphatidylinositol kinase activities > phosphatidylinositol 3-kinase (VPS34) (1); Multi-process regulation > phosphatidylinositol and inositol phosphate system > biosynthesis > phosphatidylinositol kinase activities > phosphatidylinositol 4-kinase activities (8); Multi-process regulation > phosphatidylinositol and inositol phosphate system > biosynthesis > phosphatidylinositol kinase activities > phosphatidylinositol 4-phosphate 5-kinase (PIP5K) (5); Multi-process regulation > phosphatidylinositol and inositol phosphate system > biosynthesis > phosphatidylinositol kinase activities > phosphatidylinositol 3-phosphate 5-kinase (FAB1) (4); Multi-process regulation > phosphatidylinositol and inositol phosphate system > biosynthesis > phosphatidylinositol kinase activities > phosphatidylinositol 3,5-bisphosphate biosynthesis scaffold protein (VAC14) (2)

Multi-process regulation > phosphatidylinositol and inositol phosphate system > biosynthesis > phosphatidylinositol kinase activities > phosphatidylinositol 3-kinase (VPS34) (1):
- Cc11_g15270

Multi-process regulation > phosphatidylinositol and inositol phosphate system > biosynthesis > phosphatidylinositol kinase activities > phosphatidylinositol 4-kinase activities (8):
Cc02_g01610 Cc02_g17780 Cc02_g39410 Cc04_g08180 Cc06_g20760 Cc07_g18300 Cc08_g16190 Cc11_g11480

Multi-process regulation > phosphatidylinositol and inositol phosphate system > biosynthesis > phosphatidylinositol kinase activities > phosphatidylinositol 4-phosphate 5-kinase (PIP5K) (5):
Cc06_g04570, Cc10_g10500, Cc02_g29640, Cc02_g22520, Cc06_g19170

Multi-process regulation > phosphatidylinositol and inositol phosphate system > biosynthesis > phosphatidylinositol kinase activities > phosphatidylinositol 3-phosphate 5-kinase (FAB1) (4):
Cc00_g09700, Cc04_g00770, Cc06_g12770, Cc11_g08790

Multi-process regulation > phosphatidylinositol and inositol phosphate system > biosynthesis > phosphatidylinositol kinase activities > phosphatidylinositol 3,5-bisphosphate biosynthesis scaffold protein (VAC14) (2):
- Cc11_g07260
- Cc11_g07270
